Organism: Lolium perenne
Source: MapMan bin assignment (PLAZA 5.0)

Genes assigned to this bin (5):
V3.Lp_chr3_0G12930 V3.Lp_chr3_0G12932 V3.Lp_chr3_0G1606 V3.Lp_chr4_0G28 V3.Lp_chr6_0G19788

MapMan bin: Chromatin organisation > nucleosome remodeling > SWI/SNF chromatin remodeling complexes > plant-specific components > component LUH
Identifier: 12.4.1.3.4
Parent bin: Chromatin organisation > nucleosome remodeling > SWI/SNF chromatin remodeling complexes > plant-specific components
